A KEGG organism pathway
Organism: Talpa occidentalis (Iberian mole) (Eukaryotes > Animals > Mammals > Eulipotyphla)
The steps and any description are KEGG's general ones. This genome's genes are matched to them by orthology.

Interactions and regulation (reference wiring, genes placed by orthology)
  Key: -> activation, -| inhibition, => induced expression, =| repressed expression, --- binding, -+- dissociation, ..> indirect effect, -/- lost interaction, ... state change.
  Prostaglandin E2 -> PTGER2/PTGER4
  PTGER2/PTGER4 -> 119236959 [GNAS]/119236970 [GNAS]
  119236959 [GNAS]/119236970 [GNAS] -> ADCY1 group (ADCY1, ADCY2, ADCY3, ADCY4, ADCY5, ADCY6, ADCY7, ADCY8, ADCY9)
  ADCY1 group -> 3',5'-Cyclic AMP
  3',5'-Cyclic AMP -> PRKACB/PRKACA
  PRKACB/PRKACA -> TRPV1 (phosphorylation)
  PRKACB/PRKACA -> TRPV4 (indirect effect)
  PRKACB/PRKACA -| TRPM8 (indirect effect)
  Serotonin -> HTR2C/HTR2B/HTR2A
  HTR2C/HTR2B/HTR2A -> 119232758 [GNAQ]
  119232758 [GNAQ] -> PLA2G4D group (PLA2G4D, PLA2G4F, PLA2G4B, PLA2G4E, PLA2G4A, PLA2G6); PLCB4 group (PLCB4, PLCB1, PLCB2, PLCB3)
  PLA2G4D group -> Arachidonate
  PLCB4 group -> D-myo-Inositol 1,4,5-trisphosphate; Diacylglycerol
  D-myo-Inositol 1,4,5-trisphosphate -> ITPR1/ITPR2/ITPR3
  Diacylglycerol -> PRKCE
  PRKCE -> PPP1CC/PPP1CA/PPP1CB; TRPV1
  PRKCE -> TRPA1 (phosphorylation)
  PPP1CC/PPP1CA/PPP1CB -| TRPM8 (dephosphorylation)
  BDKRB1/BDKRB2 -> 119232758 [GNAQ]
  PLA2G4D group -> Arachidonate/(5Z,7E,9E,14Z,17Z)-Icosapentaenoate; Lysophospholipid
  Arachidonate/(5Z,7E,9E,14Z,17Z)-Icosapentaenoate -| TRPM8
  Lysophospholipid -> TRPM8
  5,6-EET/8,9-EET -> TRPV4
  F2RL1 -> 119232758 [GNAQ]
  Diacylglycerol -> PRKCA group (PRKCA, PRKCB, PRKCG, PRKCD, PRKCE, PRKCH, PRKCQ)
  PRKCA group -> TRPV4 (phosphorylation)
  Histamine -> HRH1
  HRH1 -> 119232758 [GNAQ]
  ATP -> P2RY2
  P2RY2 -> 119232758 [GNAQ]
  Calcium cation -> PRKCE; TRPA1
  12(S)-HPETE -> TRPV1
  H+ -> TRPV1; ASIC1 group (ASIC1, ASIC3, ASIC4, ASIC5, 119232511 [ASIC2])
  Calcium cation -> TRPV1; CALML4 group (CALML4, CALM1, CALML5, CALM3, CALM2, 119244652 [CALM], 119256891 [CALM])
  CALML4 group -> CAMK2B group (CAMK2B, CAMK2G, CAMK2A, CAMK2D)
  CAMK2B group -> TRPV1 (phosphorylation)
  Capsaicin -> TRPV1
  12(S)-HPETE/15(S)-HPETE/5(S)-HETE -> TRPV1
  Phorbol -> TRPV4
  IL1B -> IL1R1/IL1RAP
  IL1R1/IL1RAP -> MAP2K3/MAP2K6 (indirect effect)
  MAP2K3/MAP2K6 -> MAPK12 group (MAPK12, MAPK11, MAPK14, MAPK13, MAPK8, MAPK9, MAPK10, 119256545 [JNK])
  MAPK12 group -> TRPV1 (indirect effect)
  Resiniferatoxin -> TRPV1
  N-Arachidonyldopamine -> TRPV1
  Anandamide -> TRPV1
  Ethanol -> TRPV1
  IGF1 -> TRPV2
  (-)-Menthol -> TRPM8
  Icilin -> TRPM8
  1,8-Cineole -> TRPM8
  Cinnamaldehyde -> TRPA1
  Allyl isothiocyanate -> TRPA1
  Allicin -> TRPA1
  NGF -> NTRK1
  NTRK1 -> PLCG1/PLCG2; PIK3CD group (PIK3CD, PIK3CA, PIK3CB, PIK3R3, PIK3R2, PIK3R1)
  PIK3CD group -> PRKCD
  PRKCD -> SRC
  SRC -> TRPV1 (phosphorylation)
  TRPV1 -> TRPV1 (indirect effect)
  PLCG1/PLCG2 -> Diacylglycerol; D-myo-Inositol 1,4,5-trisphosphate
  PRKCE -> TRPV1 (phosphorylation)
  (+)-Camphor/(-)-Camphor -> TRPV3
  2-Aminoethyl diphenylborinate -> TRPV3
  Icilin -> TRPA1

Genes
  119231062: polyunsaturated fatty acid (12S)/(13S)-lipoxygenase, epidermal-type-like [K00458; EC 1.13.11.31]
  119232717: polyunsaturated fatty acid lipoxygenase ALOX12 isoform X1 [K00458; EC 1.13.11.31]
  PIK3CD (119236721): phosphatidylinositol 4,5-bisphosphate 3-kinase catalytic subunit delta isoform [K00922; EC 2.7.1.153]
  PIK3CA (119257304): phosphatidylinositol 4,5-bisphosphate 3-kinase catalytic subunit alpha isoform [K00922; EC 2.7.1.153]
  PIK3CB (119257726): phosphatidylinositol 4,5-bisphosphate 3-kinase catalytic subunit beta isoform isoform X1 [K00922; EC 2.7.1.153]
  PLCG1 (119235450): 1-phosphatidylinositol 4,5-bisphosphate phosphodiesterase gamma-1 isoform X1 [K01116; EC 3.1.4.11]
  CALML4 (119238785): calmodulin-like protein 4 [K02183]
  CALM1 (119239286): calmodulin-1 [K02183]
  119244652: calmodulin [K02183]
  CALML5 (119245264): calmodulin-like protein 5 [K02183]
  CALM3 (119249470): calmodulin-3 isoform X1 [K02183]
  119256891: calmodulin [K02183]
  CALM2 (119259328): calmodulin-2 [K02183]
  NGF (119236301): beta-nerve growth factor isoform X1 [K02582]
  PIK3R3 (119237093): phosphatidylinositol 3-kinase regulatory subunit gamma isoform X1 [K02649]
  PIK3R2 (119241117): phosphatidylinositol 3-kinase regulatory subunit beta [K02649]
  PIK3R1 (119260810): phosphatidylinositol 3-kinase regulatory subunit alpha isoform X1 [K02649]
  PRKCA (119231758): protein kinase C alpha type [K02677; EC 2.7.11.13]
  NTRK1 (119236305): high affinity nerve growth factor receptor isoform X1 [K03176; EC 2.7.10.1]
  BDKRB1 (119239416): bradykinin receptor B1 [K03915]
  BDKRB2 (119239415): bradykinin receptor B2 [K03916]
  HRH1 (119255569): histamine receptor H1 [K04149]
  HTR2C (119246566): 5-hydroxytryptamine receptor 2 [K04157]
  HTR2B (119256294): 5-hydroxytryptamine receptor 2 [K04157]
  HTR2A (119259781): 5-hydroxytryptamine receptor 2 [K04157]
  F2RL1 (119260284): coagulation factor II (thrombin) receptor-like 1 [K04234]
  PTGER2 (119239091): prostaglandin E receptor 2 [K04259]
  PTGER4 (119260883): prostaglandin E receptor 4 [K04261]
  P2RY2 (119255605): P2Y purinoceptor 2 [K04269]
  PRKACB (119236720): cAMP-dependent protein kinase catalytic subunit beta isoform X2 [K04345; EC 2.7.11.11]
  PRKACA (119241031): cAMP-dependent protein kinase catalytic subunit alpha isoform X1 [K04345; EC 2.7.11.11]
  IL1R1 (119259279): interleukin 1 receptor type I [K04386]
  MAP2K3 (119230399): dual specificity mitogen-activated protein kinase kinase 3 [K04432; EC 2.7.12.2]
  MAP2K6 (119231622): dual specificity mitogen-activated protein kinase kinase 6 [K04433; EC 2.7.12.2]
  MAPK8 (119234816): mitogen-activated protein kinase 8 isoform X1 [K04440; EC 2.7.11.24]
  MAPK9 (119236621): mitogen-activated protein kinase 9 isoform X1 [K04440; EC 2.7.11.24]
  119256545: mitogen-activated protein kinase 8 isoform X1 [K04440; EC 2.7.11.24]
  MAPK10 (119261431): mitogen-activated protein kinase 10 isoform X2 [K04440; EC 2.7.11.24]
  MAPK12 (119247132): mitogen-activated protein kinase 12 [K04441; EC 2.7.11.24]
  MAPK11 (119247133): mitogen-activated protein kinase 11 isoform X2 [K04441; EC 2.7.11.24]
  MAPK14 (119252387): mitogen-activated protein kinase 14 isoform X1 [K04441; EC 2.7.11.24]
  MAPK13 (119252388): mitogen-activated protein kinase 13 [K04441; EC 2.7.11.24]
  CAMK2B (119231251): calcium/calmodulin-dependent protein kinase type II subunit beta isoform X1 [K04515; EC 2.7.11.17]
  CAMK2G (119234396): calcium/calmodulin-dependent protein kinase type II subunit gamma isoform X4 [K04515; EC 2.7.11.17]
  CAMK2A (119243267): calcium/calmodulin-dependent protein kinase type II subunit alpha isoform X1 [K04515; EC 2.7.11.17]
  CAMK2D (119243611): calcium/calmodulin-dependent protein kinase type II subunit delta isoform X1 [K04515; EC 2.7.11.17]
  IL1B (119259188): interleukin-1 beta isoform X1 [K04519]
  119236959: LOW QUALITY PROTEIN: guanine nucleotide-binding protein G(s) subunit alpha isoforms XLas-like [K04632]
  119236970: neuroendocrine secretory protein 55-like [K04632]
  119232758: guanine nucleotide-binding protein G(q) subunit alpha [K04634]
  IL1RAP (119257393): interleukin 1 receptor accessory protein [K04723]
  119232511: acid-sensing ion channel 2-like [K04828]
  ASIC1 (119247903): acid-sensing ion channel 1 isoform X1 [K04829]
  ASIC3 (119248513): acid-sensing ion channel 3 isoform X1 [K04830]
  ASIC4 (119256244): acid-sensing ion channel 4 [K04831]
  ASIC5 (119234375): acid-sensing ion channel 5 [K04832]
  ITPR1 (119255045): inositol 1,4,5-trisphosphate receptor type 1 [K04958]
  ITPR2 (119247621): inositol 1,4,5-trisphosphate receptor type 2 isoform X1 [K04959]
  ITPR3 (119252349): inositol 1,4,5-trisphosphate receptor type 3 isoform X1 [K04960]
  TRPV2 (119231975): transient receptor potential cation channel subfamily V member 2 isoform X2 [K04971]
  TRPV3 (119230958): transient receptor potential cation channel subfamily V member 3 [K04972]
  TRPV4 (119244875): transient receptor potential cation channel subfamily V member 4 isoform X1 [K04973]
  TRPM8 (119254891): transient receptor potential cation channel subfamily M member 8 [K04983]
  TRPA1 (119240746): transient receptor potential cation channel subfamily A member 1 isoform X1 [K04984]
  TRPV1 (119232232): transient receptor potential cation channel subfamily V member 1 [K05222]
  IGF1 (119247369): insulin-like growth factor I isoform X1 [K05459]
  SRC (119233001): proto-oncogene tyrosine-protein kinase Src [K05704; EC 2.7.10.2]
  PLCB4 (119232648): 1-phosphatidylinositol 4,5-bisphosphate phosphodiesterase beta-4 [K05858; EC 3.1.4.11]
  PLCB1 (119232657): 1-phosphatidylinositol 4,5-bisphosphate phosphodiesterase beta-1 isoform X6 [K05858; EC 3.1.4.11]
  PLCB2 (119238483): 1-phosphatidylinositol 4,5-bisphosphate phosphodiesterase beta-2 [K05858; EC 3.1.4.11]
  PLCB3 (119250024): 1-phosphatidylinositol 4,5-bisphosphate phosphodiesterase beta-3 [K05858; EC 3.1.4.11]
  PLCG2 (119249121): 1-phosphatidylinositol 4,5-bisphosphate phosphodiesterase gamma-2 [K05859; EC 3.1.4.11]
  PRKCD (119261357): protein kinase C delta type [K06068; EC 2.7.11.13]
  PPP1CC (119244989): serine/threonine-protein phosphatase PP1-gamma catalytic subunit [K06269; EC 3.1.3.16]
  PPP1CA (119249914): serine/threonine-protein phosphatase PP1-alpha catalytic subunit [K06269; EC 3.1.3.16]
  PPP1CB (119259438): serine/threonine-protein phosphatase PP1-beta catalytic subunit [K06269; EC 3.1.3.16]
  119234464: cytochrome P450 2C15-like isoform X4 [K07413; EC 1.14.14.1]
  119234519: cytochrome P450 2C9-like isoform X1 [K07413; EC 1.14.14.1]
  119236796: cytochrome P450 2J2-like [K07418; EC 1.14.14.1, 1.14.14.73, 1.14.14.74, 1.14.14.75]
  119236797: cytochrome P450 2J2-like [K07418; EC 1.14.14.1, 1.14.14.73, 1.14.14.74, 1.14.14.75]
  119237232: cytochrome P450 4A11-like isoform X1 [K07425; EC 1.14.14.80]
  119237234: cytochrome P450 4A6-like [K07425; EC 1.14.14.80]
  119237235: cytochrome P450 4A11-like [K07425; EC 1.14.14.80]
  ADCY1 (119231485): adenylate cyclase type 1 isoform X1 [K08041; EC 4.6.1.1]
  ADCY2 (119260631): adenylate cyclase type 2 isoform X1 [K08042; EC 4.6.1.1]
  ADCY3 (119259500): adenylate cyclase type 3 [K08043; EC 4.6.1.1]
  ADCY4 (119238960): adenylate cyclase type 4 isoform X1 [K08044; EC 4.6.1.1]
  ADCY5 (119257456): adenylate cyclase type 5 [K08045; EC 4.6.1.1]
  ADCY6 (119247875): adenylate cyclase type 6 isoform X2 [K08046; EC 4.6.1.1]
  ADCY7 (119249160): adenylate cyclase type 7 [K08047; EC 4.6.1.1]
  ADCY8 (119237825): adenylate cyclase type 8 isoform X1 [K08048; EC 4.6.1.1]
  ADCY9 (119241983): adenylate cyclase type 9 [K08049; EC 4.6.1.1]
  PLA2G4D (119237913): cytosolic phospholipase A2 delta [K16342; EC 3.1.1.4]
  PLA2G4F (119237914): cytosolic phospholipase A2 zeta [K16342; EC 3.1.1.4]
  PLA2G4B (119238524): cytosolic phospholipase A2 beta isoform X1 [K16342; EC 3.1.1.4]
  PLA2G4E (119239548): cytosolic phospholipase A2 epsilon [K16342; EC 3.1.1.4]
  PLA2G4A (119241195): cytosolic phospholipase A2 [K16342; EC 3.1.1.4]
  PLA2G6 (119247271): LOW QUALITY PROTEIN: 85/88 kDa calcium-independent phospholipase A2 [K16343; EC 3.1.1.4]
  PRKCE (119259343): protein kinase C epsilon type isoform X2 [K18050; EC 2.7.11.13]
  PRKCH (119239162): protein kinase C eta type [K18051; EC 2.7.11.13]
  PRKCQ (119244662): protein kinase C theta type isoform X1 [K18052; EC 2.7.11.13]
  PRKCB (119241818): protein kinase C beta type isoform X2 [K19662; EC 2.7.11.13]
  PRKCG (119249714): protein kinase C gamma type [K19663; EC 2.7.11.13]

Name of this pathway: Inflammatory mediator regulation of TRP channels - Talpa occidentalis (Iberian mole)
KEGG pathway tod04750
Class: Organismal Systems > Sensory system

The TRP channels that exhibit a unique response to temperature have been given the name thermo-TRPs. Among all thermo- TRP channels, TRPV1-4, TRPM8, and TRPA1 are expressed in subsets of nociceptive dorsal root ganglion (DRG) neuron cell bodies including their peripheral and central projections. These channels can be modulated indirectly by inflammatory mediators such as PGE2, bradykinin, ATP, NGF, and proinflammatory cytokines that are generated during tissue injury. While the noxious heat receptor TRPV1 is sensitized (that is, their excitability can be increased) by post-translational modifications upon activation of G-protein coupled receptors (GPCRs) or tyrosine kinase receptors, the receptors for inflammatory mediators, the same action appears to mainly desensitize TRPM8, the main somatic innocuous cold sensor. This aforementioned sensitization could allow the receptor to become active at body temperature, so it not only contributes toward thermal hypersensitivity but also is possibly a substrate for ongoing persistent pain.
